Ascorbate and aldarate metabolism - Macaca fascicularis (crab-eating macaque)
KEGG pathway mcf00053
Organism: Macaca fascicularis (crab-eating macaque) (Eukaryotes > Animals > Mammals > Primates)
Projected from a reference pathway through KEGG orthologs, so not all of it need apply to this organism.
Class: Metabolism > Carbohydrate metabolism

## Ascorbate biosynthesis, animals, glucose-1P => ascorbate (module M00129, partly present)
(1) D-Glucose 1-phosphate => UDP-glucose. UTP + D-Glucose 1-phosphate <=> Diphosphate + UDP-glucose (R00289, EC 2.7.7.9). Catalysed by UTP--glucose-1-phosphate uridylyltransferase: UGP2 (101865269).
(2) UDP-glucose => UDP-glucuronate. UDP-glucose + H2O + 2 NAD+ <=> UDP-glucuronate + 2 NADH + 2 H+ (R00286, EC 1.1.1.22). Catalysed by UDPglucose 6-dehydrogenase: UGDH (102116892).
(3) UDP-glucuronate <=> beta-D-Glucuronoside. UDP-glucuronate + ROH <=> UDP + beta-D-Glucuronoside (R01383, EC 2.4.1.17). Catalysed by glucuronosyltransferase: 102118731, UGT2B4 (102121904), 102123935, UGT2A3 (102124844), UGT2B23 (102125239), 102126139, 102127013, UGT2B20 (102128580), 102134578, UGT1A8 (107126974), UGT1A9 (107126976), UGT1A3 (107126977), UGT1A6 (110006326), 123567991, 123567992, 135964442, 135966642.
(4) beta-D-Glucuronoside => D-Glucuronate. H2O + beta-D-Glucuronoside <=> D-Glucuronate + Alcohol (R01478, EC 3.2.1.31). Catalysed by beta-glucuronidase: GUSB (102142959), 135970120; klotho: KL (102115572).
(5) D-Glucuronate <=> L-Gulonate. L-Gulonate + NADP+ <=> D-Glucuronate + NADPH + H+ (R01481, EC 1.1.1.2). Catalysed by alcohol dehydrogenase (NADP+): AKR1A1 (102143796).
(6) L-Gulonate <=> L-Gulono-1,4-lactone. L-Gulono-1,4-lactone + H2O <=> L-Gulonate (R02933, EC 3.1.1.17). Catalysed by gluconolactonase: RGN (102134335).
(7) L-Gulono-1,4-lactone => Ascorbate. Reaction R03184 then R00647 or R10053. No gene is listed for this step.

## Further reactions
* myo-Inositol => D-Glucuronate. myo-Inositol + Oxygen <=> D-Glucuronate + H2O (R01184, EC 1.13.99.1). Catalysed by inositol oxygenase: MIOX (102127841).
* L-Galactose => L-Galactono-1,4-lactone. L-Galactose + NAD+ <=> L-Galactono-1,4-lactone + NADH + H+ (R07675, EC 1.1.1.122). Catalysed by D-threo-aldose 1-dehydrogenase: HSD17B14 (102144144).
* UDP-glucuronate => D-Glucuronate. UDP-glucuronate + H2O <=> UDP + D-Glucuronate (R08615, EC 2.4.1.17). Catalysed by glucuronosyltransferase: 102118731, UGT2B4, 102123935, UGT2A3, UGT2B23, 102126139, 102127013, UGT2B20, 102134578, UGT1A8, UGT1A9, UGT1A3, UGT1A6, 123567991, 123567992, 135964442, 135966642.
* D-Glucuronolactone <=> D-Glucarate. D-Glucuronolactone + NAD+ + 2 H2O <=> D-Glucarate + NADH + H+ (R02957, EC 1.2.1.3). Catalysed by aldehyde dehydrogenase (NAD+): ALDH2 (102122135), ALDH1B1 (102133980), ALDH3A2 (102138923); aldehyde dehydrogenase family 9 member A1: ALDH9A1 (102139794); aldehyde dehydrogenase family 7 member A1: 102115022, ALDH7A1 (102120771).
* 2,5-Dioxopentanoate <=> 2-Oxoglutarate. 2,5-Dioxopentanoate + NADP+ + H2O <=> 2-Oxoglutarate + NADPH + H+ (R00264, EC 1.2.1.3). Catalysed by aldehyde dehydrogenase (NAD+): ALDH2, ALDH1B1, ALDH3A2.
